# Bacterial chemotaxis - Cryobacterium arcticum
KEGG pathway cart02030
Organism: Cryobacterium arcticum (Prokaryotes > Bacteria > Actinomycetota > Cryobacterium)
The steps and any description are KEGG's general ones. This genome's genes are matched to them by orthology.
Class: Cellular Processes > Cell motility

Chemotaxis is the process by which cells sense chemical gradients in their environment and then move towards more favorable conditions. In chemotaxis, events at the receptors control autophosphorylation of the CheA histidine kinase, and the phosphohistidine is the substrate for the response regulator CheY, which catalyzes the transfer of the phosphoryl group to a conserved aspartate. The resulting CheY-P can interact with the switch mechanism in the motor. This interaction causes a change in behavior, such as in direction or speed of rotation of flagella.

## Interactions and regulation (reference wiring, genes placed by orthology)
- The complex of PA27867_1527 [fliN] + PA27867_1526 [fliM] + PA27867_1513 [fliG] acts indirectly on the complex of PA27867_1524 [motA] + PA27867_1525 [motB].
- D-Ribose activates PA27867_1044 [rbsB] group (PA27867_1044 [rbsB], PA27867_1237 [rbsB], PA27867_3333 [rbsB], PA27867_3436 [rbsB]).

## Genes
- PA27867_1044: Sugar ABC transporter substrate-binding protein [K10439]
- PA27867_1237: sugar ABC transporter substrate-binding protein [K10439]
- PA27867_3333: ABC transporter substrate-binding protein [K10439]
- PA27867_3436: LacI family transcriptional regulator [K10439]
- PA27867_1513: flagellar motor switch protein FliG [K02410]
- PA27867_1526: Flagellar motor switch protein FliM [K02416]
- PA27867_1527: flagellar motor switch protein FliN [K02417]
- PA27867_1524: Flagellar motor protein MotA [K02556]
- PA27867_1525: hypothetical protein [K02557]

## Compounds on the reference map, across all species
L-Aspartate; Dipeptide; D-Ribose; D-Galactose; Maltose; Serine

## Related pathways
- Flagellar assembly
